Organism: Methanofollis liminatans DSM 4140. Proteins placed by automatic annotation (unreviewed entries).

Sub-pathway: L-histidine from 5-phospho-alpha-D-ribose 1-diphosphate
Step 1 of 9: ATP phosphoribosyltransferase (EC 2.4.2.17). Genes: hisG (Metli_1112, J0S8Y8)
  1-(5-phospho-beta-D-ribosyl)-ATP + diphosphate = 5-phospho-alpha-D-ribose 1-diphosphate + ATP [RHEA:18473]
Step 2 of 9: phosphoribosyl-ATP diphosphatase (EC 3.6.1.31). Genes: hisE (Metli_0653, J1L1R7)
  1-(5-phospho-beta-D-ribosyl)-ATP + H2O = 1-(5-phospho-beta-D-ribosyl)-5'-AMP + diphosphate + H(+) [RHEA:22828]
Step 3 of 9: phosphoribosyl-AMP cyclohydrolase (EC 3.5.4.19). Genes: hisI (Metli_1770, J0SAK5)
  1-(5-phospho-beta-D-ribosyl)-5'-AMP + H2O = 1-(5-phospho-beta-D-ribosyl)-5-[(5-phospho-beta-D-ribosylamino)methylideneamino]imidazole-4-carboxamide [RHEA:20049]
Step 4 of 9: 1-(5-phosphoribosyl)-5-[(5-phosphoribosylamino)methylideneamino]imidazole-4-carboxamide isomerase (EC 5.3.1.16). Genes: hisA (Metli_1113, J1L2X7)
  1-(5-phospho-beta-D-ribosyl)-5-[(5-phospho-beta-D-ribosylamino)methylideneamino]imidazole-4-carboxamide = 5-[(5-phospho-1-deoxy-D-ribulos-1-ylimino)methylamino]-1-(5-phospho-beta-D-ribosyl)imidazole-4-carboxamide [RHEA:15469]
Step 5 of 9: imidazole glycerol-phosphate synthase (EC 4.3.2.10). Genes: hisF (Metli_0551, J0S7K4)
  5-[(5-phospho-1-deoxy-D-ribulos-1-ylimino)methylamino]-1-(5-phospho-beta-D-ribosyl)imidazole-4-carboxamide + L-glutamine = D-erythro-1-(imidazol-4-yl)glycerol 3-phosphate + 5-amino-1-(5-phospho-beta-D-ribosyl)imidazole-4-carboxamide + L-glutamate + H(+) [RHEA:24793]
Step 5 of 9: imidazole glycerol-phosphate synthase (EC 4.3.2.10); glutaminase (EC 3.5.1.2). Genes: hisH (Metli_1608, J0S109)
  5-[(5-phospho-1-deoxy-D-ribulos-1-ylimino)methylamino]-1-(5-phospho-beta-D-ribosyl)imidazole-4-carboxamide + L-glutamine = D-erythro-1-(imidazol-4-yl)glycerol 3-phosphate + 5-amino-1-(5-phospho-beta-D-ribosyl)imidazole-4-carboxamide + L-glutamate + H(+) [RHEA:24793]
  L-glutamine + H2O = L-glutamate + NH4(+) [RHEA:15889]
Step 6 of 9: imidazoleglycerol-phosphate dehydratase (EC 4.2.1.19). Genes: hisB (Metli_1114, J0RZR1)
  D-erythro-1-(imidazol-4-yl)glycerol 3-phosphate = 3-(imidazol-4-yl)-2-oxopropyl phosphate + H2O [RHEA:11040]
Step 7 of 9: histidinol-phosphate transaminase (EC 2.6.1.9). Genes: hisC (Metli_1881, J1L505)
  L-histidinol phosphate + 2-oxoglutarate = 3-(imidazol-4-yl)-2-oxopropyl phosphate + L-glutamate [RHEA:23744]
Step 9 of 9: histidinol dehydrogenase (EC 1.1.1.23). Genes: hisD (Metli_1892, J0S1V1)
  L-histidinol + 2 NAD(+) + H2O = L-histidine + 2 NADH + 3 H(+) [RHEA:20641]

Pathway: L-histidine biosynthesis (amino-acid biosynthesis) in Methanofollis liminatans DSM 4140.
